A KEGG organism pathway
Organism: Lysinibacillus macroides (Prokaryotes > Bacteria > Bacilli > Lysinibacillus)
Derived from the reference map by orthology, which does not show that the pathway is active here.

Reactions
  Benzoyl phosphate => Benzoate. Benzoyl phosphate + H2O <=> Benzoate + Orthophosphate (R01421, EC 3.6.1.7). Catalysed by acylphosphatase: I6G82_07605.

Other genes on the map
  I6G82_16815: 3-oxoacid CoA-transferase subunit

Name of this pathway: Aminobenzoate degradation - Lysinibacillus macroides
KEGG pathway lmac00627
Class: Metabolism > Xenobiotics biodegradation and metabolism
